Thiamine diphosphate biosynthesis in Ramlibacter pinisoli

Class: Cofactor biosynthesis. Proteins placed by automatic annotation (unreviewed entries).

Sub-pathway: thiamine diphosphate from thiamine phosphate
Step 1 of 1: thiamine-phosphate kinase (EC 2.7.4.16). Genes: thiL (GON04_14390, A0A6N8IUJ9)
  thiamine phosphate + ATP = thiamine diphosphate + ADP [RHEA:15913]

Not placed at a step:
Member: thiazole synthase (EC 2.8.1.10). Genes: thiG (GON04_16865, A0A6N8IYR3)
  [ThiS sulfur-carrier protein]-C-terminal-Gly-aminoethanethioate + 2-iminoacetate + 1-deoxy-D-xylulose 5-phosphate = [ThiS sulfur-carrier protein]-C-terminal Gly-Gly + 2-[(2R,5Z)-2-carboxy-4-methylthiazol-5(2H)-ylidene]ethyl phosphate + 2 H2O + H(+) [RHEA:26297]
Other members. Genes: GON04_12215 (A0A6N8ITD5), thiD (GON04_16915, A0A6N8IYR8)
